Pathway: Phosphonate and phosphinate metabolism - Pseudomonas avellanae
KEGG pathway pavl00440
Organism: Pseudomonas avellanae (Prokaryotes > Bacteria > other Gammaproteobacteria > Pseudomonas)
Derived from the reference map by orthology, which does not show that the pathway is active here.
Class: Metabolism > Metabolism of other amino acids

[Reactions]
* Methylphosphonate => alpha-D-Ribose 1-methylphosphonate 5-triphosphate. ATP + Methylphosphonate <=> alpha-D-Ribose 1-methylphosphonate 5-triphosphate + Adenine (R10185, EC 2.7.8.37). Catalysed by alpha-D-ribose 1-methylphosphonate 5-triphosphate synthase subunit PhnL: phnL (BKM03_16560); alpha-D-ribose 1-methylphosphonate 5-triphosphate synthase subunit PhnI: BKM03_16575; alpha-D-ribose 1-methylphosphonate 5-triphosphate synthase subunit PhnH: BKM03_16580; alpha-D-ribose 1-methylphosphonate 5-triphosphate synthase subunit PhnG: phnG (BKM03_16585).
* alpha-D-Ribose 1-methylphosphonate 5-triphosphate => alpha-D-Ribose 1-methylphosphonate 5-phosphate. alpha-D-Ribose 1-methylphosphonate 5-triphosphate + H2O <=> alpha-D-Ribose 1-methylphosphonate 5-phosphate + Diphosphate (R10186, EC 3.6.1.63). Catalysed by alpha-D-ribose 1-methylphosphonate 5-triphosphate diphosphatase: BKM03_16555.
* alpha-D-Ribose 1-methylphosphonate 5-phosphate => Methane + alpha-D-Ribose 1,2-cyclic phosphate 5-phosphate. alpha-D-Ribose 1-methylphosphonate 5-phosphate + S-Adenosyl-L-methionine + Reduced acceptor <=> alpha-D-Ribose 1,2-cyclic phosphate 5-phosphate + Methane + L-Methionine + 5'-Deoxyadenosine + Acceptor (R10204, EC 4.7.1.1). Catalysed by alpha-D-ribose 1-methylphosphonate 5-phosphate C-P lyase: BKM03_16570.
* alpha-D-Ribose 1,2-cyclic phosphate 5-phosphate => D-Ribose 1,5-bisphosphate. alpha-D-Ribose 1,2-cyclic phosphate 5-phosphate + H2O <=> D-Ribose 1,5-bisphosphate (R10205, EC 3.1.4.55). Catalysed by phosphoribosyl 1,2-cyclic phosphate phosphodiesterase: phnP (BKM03_16545).
